A KEGG organism pathway
Organism: Francisella frigiditurris (Prokaryotes > Bacteria > other Gammaproteobacteria > Francisella)
Genes are placed on KEGG's reference pathway by orthology. The organism may not use every step.

## Reaction sequence 1
1) Sedoheptulose 7-phosphate <=> D-glycero-beta-D-manno-Heptose 7-phosphate (R05645, EC 5.3.1.28). Catalysed by D-sedoheptulose 7-phosphate isomerase: gmhA (KX01_397).
2) D-glycero-beta-D-manno-Heptose 7-phosphate => D-glycero-beta-D-manno-Heptose 1,7-bisphosphate. ATP + D-glycero-beta-D-manno-Heptose 7-phosphate <=> ADP + D-glycero-beta-D-manno-Heptose 1,7-bisphosphate (R05646, EC 2.7.1.167). Catalysed by D-beta-D-heptose 7-phosphate kinase / D-beta-D-heptose 1-phosphate adenosyltransferase: rfaE1 (KX01_1010).
3) D-glycero-beta-D-manno-Heptose 1,7-bisphosphate => D-glycero-beta-D-manno-Heptose 1-phosphate. D-glycero-beta-D-manno-Heptose 1,7-bisphosphate + H2O <=> D-glycero-beta-D-manno-Heptose 1-phosphate + Orthophosphate (R05647, EC 3.1.3.82). Catalysed by D-glycero-D-manno-heptose 1,7-bisphosphate phosphatase: KX01_268.
4) D-glycero-beta-D-manno-Heptose 1-phosphate => ADP-D-glycero-beta-D-manno-heptose. ATP + D-glycero-beta-D-manno-Heptose 1-phosphate <=> Diphosphate + ADP-D-glycero-beta-D-manno-heptose (R05644, EC 2.7.7.70). Catalysed by D-beta-D-heptose 7-phosphate kinase / D-beta-D-heptose 1-phosphate adenosyltransferase: rfaE1.
5) ADP-D-glycero-beta-D-manno-heptose <=> ADP-L-glycero-beta-D-manno-heptose (R05176, EC 5.1.3.20). Catalysed by ADP-L-glycero-D-manno-heptose 6-epimerase: rfaD (KX01_938).

## Reaction sequence 2
1) D-Ribulose 5-phosphate <=> D-Arabinose 5-phosphate. D-Arabinose 5-phosphate <=> D-Ribulose 5-phosphate (R01530, EC 5.3.1.13). Catalysed by arabinose-5-phosphate isomerase: KX01_1109.
2) D-Arabinose 5-phosphate => 3-Deoxy-D-manno-octulosonate 8-phosphate. 3-Deoxy-D-manno-octulosonate 8-phosphate + Orthophosphate <=> Phosphoenolpyruvate + D-Arabinose 5-phosphate + H2O (R03254, EC 2.5.1.55). Catalysed by 2-dehydro-3-deoxyphosphooctonate aldolase (KDO 8-P synthase): kdsA (KX01_1275).
3) 3-Deoxy-D-manno-octulosonate 8-phosphate => 3-Deoxy-D-manno-octulosonate. 3-Deoxy-D-manno-octulosonate 8-phosphate + H2O <=> 3-Deoxy-D-manno-octulosonate + Orthophosphate (R03350, EC 3.1.3.45). Catalysed by 3-deoxy-D-manno-octulosonate 8-phosphate phosphatase (KDO 8-P phosphatase): KX01_1521.
4) 3-Deoxy-D-manno-octulosonate => CMP-3-deoxy-D-manno-octulosonate. CTP + 3-Deoxy-D-manno-octulosonate <=> Diphosphate + CMP-3-deoxy-D-manno-octulosonate (R03351, EC 2.7.7.38). Catalysed by 3-deoxy-manno-octulosonate cytidylyltransferase (CMP-KDO synthetase): kdsB (KX01_1443).

## Reaction sequence 3
1) UDP-N-acetyl-alpha-D-glucosamine => UDP-2-acetamido-2,6-dideoxy-beta-L-arabino-hexos-4-ulose. UDP-N-acetyl-alpha-D-glucosamine <=> UDP-2-acetamido-2,6-dideoxy-beta-L-arabino-hexos-4-ulose + H2O (R09697, EC 4.2.1.115). Catalysed by UDP-N-acetylglucosamine 4,6-dehydratase: KX01_1761.
2) UDP-2-acetamido-2,6-dideoxy-beta-L-arabino-hexos-4-ulose <=> UDP-2-acetamido-2,6-dideoxy-beta-L-lyxo-4-hexulose (R12553, EC 1.1.1.367). Catalysed by UDP-2-acetamido-2,6-beta-L-arabino-hexul-4-ose reductase: capF (KX01_1760).
3) UDP-2-acetamido-2,6-dideoxy-beta-L-lyxo-4-hexulose => UDP-2-acetamido-2,6-dideoxy-beta-L-talose. UDP-2-acetamido-2,6-dideoxy-beta-L-lyxo-4-hexulose + NADPH + H+ <=> UDP-2-acetamido-2,6-dideoxy-beta-L-talose + NADP+ (R12552, EC 1.1.1.367). Catalysed by UDP-2-acetamido-2,6-beta-L-arabino-hexul-4-ose reductase: capF.
4) UDP-2-acetamido-2,6-dideoxy-beta-L-talose <=> UDP-N-acetyl-beta-L-fucosamine (R10676, EC 5.1.3.28). Catalysed by UDP-N-acetyl-L-fucosamine synthase: KX01_1759.

## Reaction sequence 4 (genes listed for only part of it)
1) D-Glucose 1-phosphate => dTDP-glucose. dTTP + D-Glucose 1-phosphate <=> Diphosphate + dTDP-glucose (R02328, EC 2.7.7.24). Catalysed by glucose-1-phosphate thymidylyltransferase: rfbA (KX01_1757).
2) dTDP-glucose => dTDP-4-oxo-6-deoxy-D-glucose. dTDP-glucose <=> dTDP-4-oxo-6-deoxy-D-glucose + H2O (R06513, EC 4.2.1.46). Catalysed by dTDP-glucose 4,6-dehydratase: rfbB (KX01_1756).
3) dTDP-4-oxo-6-deoxy-D-glucose => dTDP-4-amino-4,6-dideoxy-D-galactose. dTDP-4-amino-4,6-dideoxy-D-galactose + 2-Oxoglutarate <=> dTDP-4-oxo-6-deoxy-D-glucose + L-Glutamate (R04438, EC 2.6.1.59). Catalysed by dTDP-4-amino-4,6-dideoxygalactose transaminase: wecE (KX01_1751).
4) dTDP-4-amino-4,6-dideoxy-D-galactose => dTDP-4-acetamido-4,6-dideoxy-alpha-D-galactose. Reaction R10142. No gene is listed for this step.

## Reaction sequence 5 (genes listed for only part of it)
1) Sedoheptulose 7-phosphate <=> D-glycero-alpha-D-manno-Heptose 7-phosphate (R09769, EC 5.3.1.28). Catalysed by D-sedoheptulose 7-phosphate isomerase: gmhA.
2) D-glycero-alpha-D-manno-Heptose 7-phosphate => D-glycero-alpha-D-manno-Heptose 1,7-bisphosphate. Reaction R09770. No gene is listed for this step.
3) D-glycero-alpha-D-manno-Heptose 1,7-bisphosphate => D-glycero-alpha-D-manno-Heptose 1-phosphate. D-glycero-alpha-D-manno-Heptose 1,7-bisphosphate + H2O <=> D-glycero-alpha-D-manno-Heptose 1-phosphate + Orthophosphate (R09771, EC 3.1.3.83). Catalysed by D-glycero-D-manno-heptose 1,7-bisphosphate phosphatase: KX01_268.
4) D-glycero-alpha-D-manno-Heptose 1-phosphate => GDP-D-glycero-alpha-D-manno-heptose. Reaction R09772. No gene is listed for this step.

## Reaction sequence 6 (genes listed for only part of it)
1) UDP-N,N'-diacetylbacillosamine => 2,4-Diacetamido-2,4,6-trideoxy-D-mannopyranose. Reaction R10187. No gene is listed for this step.
2) 2,4-Diacetamido-2,4,6-trideoxy-D-mannopyranose => N,N'-Diacetyllegionaminate. 2,4-Diacetamido-2,4,6-trideoxy-D-mannopyranose + Phosphoenolpyruvate + H2O <=> N,N'-Diacetyllegionaminate + Orthophosphate (R10304, EC 2.5.1.101). Catalysed by N,N'-diacetyllegionaminate synthase: neuB (KX01_1747).
3) N,N'-Diacetyllegionaminate => CMP-N,N'-diacetyllegionaminate. CTP + N,N'-Diacetyllegionaminate <=> CMP-N,N'-diacetyllegionaminate + Diphosphate (R10182, EC 2.7.7.82). Catalysed by CMP-N,N'-diacetyllegionaminic acid synthase: KX01_1743.

## Further reactions
* UDP-N-acetyl-alpha-D-glucosamine => UDP-2-acetamido-4-dehydro-2,6-dideoxyglucose. UDP-N-acetyl-alpha-D-glucosamine <=> UDP-2-acetamido-4-dehydro-2,6-dideoxyglucose + H2O (R10266, EC 4.2.1.135). Catalysed by UDP-N-acetylglucosamine 4,6-dehydratase: KX01_1765.
* D-Glucose 1-phosphate <=> UDP-glucose. UTP + D-Glucose 1-phosphate <=> Diphosphate + UDP-glucose (R00289, EC 2.7.7.9). Catalysed by UTP--glucose-1-phosphate uridylyltransferase: galU (KX01_1315).
* N-Acetyl-alpha-D-glucosamine 1-phosphate => UDP-N-acetyl-alpha-D-glucosamine. UTP + N-Acetyl-alpha-D-glucosamine 1-phosphate <=> Diphosphate + UDP-N-acetyl-alpha-D-glucosamine (R00416, EC 2.7.7.23). Catalysed by bifunctional UDP-N-acetylglucosamine pyrophosphorylase / glucosamine-1-phosphate N-acetyltransferase: glmU (KX01_815).

The pathway described above: O-Antigen nucleotide sugar biosynthesis - Francisella frigiditurris
KEGG pathway frc00541
Class: Metabolism > Glycan biosynthesis and metabolism

## Modules complete in this genome
* CMP-KDO biosynthesis, ribulose-5P => CMP-KDO (M00063)
* ADP-LDmanHep biosynthesis, sedoheptulose-7P => ADP-LDmanHep (M00064)
* UDP-L-FucNAc biosynthesis, UDP-GlcNAc => UDP-L-FucNAc (M00923)
